Ubiquinone biosynthesis in Paludibacter propionicigenes WB4

Genome GCF_000183135.1 (Bacteroidota); 2 of 9 orthologous groups present.

- UbiA, 4-hydroxybenzoate polyprenyltransferase (COG0382; EC 2.5.1.39): PALPR_RS02695 (WP_013444073.1, 328 aa)
- UbiG, 2-polyprenyl-6-hydroxyphenol methylase (COG2227; EC 2.1.1.222): PALPR_RS06605 (WP_013444837.1, 220 aa), PALPR_RS06620 (WP_013444840.1, 261 aa)
Not found in this genome: UbiC (COG3161), UbiD (COG0043), UbiX (COG0163), UbiH (COG0654), AarF (COG0661), COQ7 (COG2941), COQ4 (COG5031)
